A KEGG organism pathway
Organism: Chitinophaga horti (Prokaryotes > Bacteria > Bacteroidota > Chitinophaga)
The steps and any description are KEGG's general ones. This genome's genes are matched to them by orthology.
Only part of this genome's gene assignments is listed here.

## Reaction sequence 1
1) Phosphoenolpyruvate + CO2 => Oxaloacetate. Orthophosphate + Oxaloacetate <=> H2O + Phosphoenolpyruvate + CO2 (R00345, EC 4.1.1.31). Catalysed by phosphoenolpyruvate carboxylase: MKQ68_10230.
2) Oxaloacetate => (S)-Malate. (S)-Malate + NAD+ <=> Oxaloacetate + NADH + H+ (R00342, EC 1.1.1.37). Catalysed by malate dehydrogenase: mdh (MKQ68_01230).

## Reaction sequence 2 (genes listed for only part of it)
1) CO2 + D-Ribulose 1,5-bisphosphate => 3-Phospho-D-glycerate. Reaction R00024.
2) 3-Phospho-D-glycerate => 3-Phospho-D-glyceroyl phosphate. ATP + 3-Phospho-D-glycerate <=> ADP + 3-Phospho-D-glyceroyl phosphate (R01512, EC 2.7.2.3). Catalysed by phosphoglycerate kinase: MKQ68_25385.
3) 3-Phospho-D-glyceroyl phosphate => D-Glyceraldehyde 3-phosphate. D-Glyceraldehyde 3-phosphate + Orthophosphate + NAD+ <=> 3-Phospho-D-glyceroyl phosphate + NADH + H+ (R01061, EC 1.2.1.12). Catalysed by glyceraldehyde 3-phosphate dehydrogenase (phosphorylating): gap (MKQ68_25380).
4) D-Glyceraldehyde 3-phosphate <=> Glycerone phosphate (R01015, EC 5.3.1.1). Catalysed by triosephosphate isomerase (TIM): tpiA (MKQ68_04125).
5) D-Glyceraldehyde 3-phosphate + Glycerone phosphate => D-Fructose 1,6-bisphosphate. D-Fructose 1,6-bisphosphate <=> Glycerone phosphate + D-Glyceraldehyde 3-phosphate (R01068, EC 4.1.2.13). Catalysed by fructose-bisphosphate aldolase, class II: fbaA (MKQ68_09265).
6) D-Fructose 1,6-bisphosphate => D-Fructose 6-phosphate. D-Fructose 1,6-bisphosphate + H2O <=> D-Fructose 6-phosphate + Orthophosphate (R00762, EC 3.1.3.11). Catalysed by fructose-1,6-bisphosphatase I: fbp (MKQ68_06520).
7) D-Fructose 6-phosphate + D-Glyceraldehyde 3-phosphate <=> D-Erythrose 4-phosphate + D-Xylulose 5-phosphate (R01067, EC 2.2.1.1). Catalysed by transketolase: tkt (MKQ68_05550), MKQ68_23920, MKQ68_24470.
8) D-Erythrose 4-phosphate + Glycerone phosphate => Sedoheptulose 1,7-bisphosphate. Sedoheptulose 1,7-bisphosphate <=> Glycerone phosphate + D-Erythrose 4-phosphate (R01829, EC 4.1.2.13). Catalysed by fructose-bisphosphate aldolase, class II: fbaA.
9) From the product of step 7: D-Erythrose 4-phosphate + D-Fructose 6-phosphate => Sedoheptulose 7-phosphate + D-Glyceraldehyde 3-phosphate. Sedoheptulose 7-phosphate + D-Glyceraldehyde 3-phosphate <=> D-Erythrose 4-phosphate + D-Fructose 6-phosphate (R08575, EC 2.2.1.2). Catalysed by transaldolase: fsa (MKQ68_01330).
10) From the product of step 8: Sedoheptulose 1,7-bisphosphate => Sedoheptulose 7-phosphate. Reaction R01845.
11) Sedoheptulose 7-phosphate + D-Glyceraldehyde 3-phosphate <=> D-Ribose 5-phosphate + D-Xylulose 5-phosphate (R01641, EC 2.2.1.1). Catalysed by transketolase: tkt, MKQ68_23920, MKQ68_24470.
12) D-Ribose 5-phosphate <=> D-Ribulose 5-phosphate (R01056, EC 5.3.1.6). Catalysed by ribose 5-phosphate isomerase A: rpiA (MKQ68_14250); ribose 5-phosphate isomerase B: rpiB (MKQ68_20745).
13) From the product of step 11: D-Xylulose 5-phosphate => D-Ribulose 5-phosphate. D-Ribulose 5-phosphate <=> D-Xylulose 5-phosphate (R01529, EC 5.1.3.1). Catalysed by ribulose-phosphate 3-epimerase: rpe (MKQ68_06450).
14) D-Ribulose 5-phosphate => D-Ribulose 1,5-bisphosphate. Reaction R01523.

## Further reactions
* Oxaloacetate => Phosphoenolpyruvate. ATP + Oxaloacetate <=> ADP + Phosphoenolpyruvate + CO2 (R00341, EC 4.1.1.49). Catalysed by phosphoenolpyruvate carboxykinase (ATP): pckA (MKQ68_00210).
* (S)-Malate <=> Pyruvate + CO2. (S)-Malate + NADP+ <=> Pyruvate + CO2 + NADPH + H+ (R00216, EC 1.1.1.40). Catalysed by malate dehydrogenase (oxaloacetate-decarboxylating)(NADP+): MKQ68_19435.

This pathway is Carbon fixation in photosynthetic organisms - Chitinophaga horti.
KEGG pathway chor00710
Class: Metabolism > Energy metabolism

## Modules complete in this genome
* CAM (Crassulacean acid metabolism), dark (M00168)
